Ligand: UBQ11
Organism: Arabidopsis thaliana
Protein name: Polyubiquitin 11

Receptors in cell-cell communication lists:
ANX1 (Receptor-like protein kinase ANXUR1): listed by PlantPhoneDB; from orthologs
ANX2 (Receptor-like protein kinase ANXUR2): listed by PlantPhoneDB; from orthologs
AT1G16260: listed by PlantPhoneDB; from orthologs
AT1G17910: listed by PlantPhoneDB; from orthologs
AT1G19390: listed by PlantPhoneDB; from orthologs
AT1G25390: listed by PlantPhoneDB; from orthologs
AT1G69730: listed by PlantPhoneDB; from orthologs
AT1G69910: listed by PlantPhoneDB; from orthologs
AT2G21480: listed by PlantPhoneDB; from orthologs
AT2G23200: listed by PlantPhoneDB; from orthologs
AT2G23450: listed by PlantPhoneDB; from orthologs
AT2G39360: listed by PlantPhoneDB; from orthologs
AT3G25490: listed by PlantPhoneDB; from orthologs
AT3G53840: listed by PlantPhoneDB; from orthologs
AT4G31100: listed by PlantPhoneDB; from orthologs
AT4G31110: listed by PlantPhoneDB; from orthologs
AT4G39110: listed by PlantPhoneDB; from orthologs
AT5G02070: listed by PlantPhoneDB; from orthologs
AT5G24010: listed by PlantPhoneDB; from orthologs
AT5G38990: listed by PlantPhoneDB; from orthologs
AT5G39000: listed by PlantPhoneDB; from orthologs
AT5G39020: listed by PlantPhoneDB; from orthologs
AT5G39030: listed by PlantPhoneDB; from orthologs
AT5G61350: listed by PlantPhoneDB; from orthologs
AT5G66790: listed by PlantPhoneDB; from orthologs
FER (Receptor-like protein kinase FERONIA): listed by PlantPhoneDB; from orthologs
HERK1 (Receptor-like protein kinase HERK 1): listed by PlantPhoneDB; from orthologs
HERK2: listed by PlantPhoneDB; from orthologs
RFO1: listed by PlantPhoneDB; from orthologs
THE1 (Receptor-like protein kinase THESEUS 1): listed by PlantPhoneDB; from orthologs
WAK1 (Wall-associated receptor kinase 1): listed by PlantPhoneDB; from orthologs
WAK2 (Wall-associated receptor kinase 2): listed by PlantPhoneDB; from orthologs
WAK3 (Wall-associated receptor kinase 3): listed by PlantPhoneDB; from orthologs
WAK4 (Wall-associated receptor kinase 4): listed by PlantPhoneDB; from orthologs
WAK5 (Wall-associated receptor kinase 5): listed by PlantPhoneDB; from orthologs
WAKL1 (Wall-associated receptor kinase-like 1): listed by PlantPhoneDB; from orthologs
WAKL10 (Wall-associated receptor kinase-like 10): listed by PlantPhoneDB; from orthologs
WAKL2 (Wall-associated receptor kinase-like 2): listed by PlantPhoneDB; from orthologs
WAKL3 (Wall-associated receptor kinase-like 3): listed by PlantPhoneDB; from orthologs
WAKL4 (Wall-associated receptor kinase-like 4): listed by PlantPhoneDB; from orthologs
WAKL5 (Wall-associated receptor kinase-like 5): listed by PlantPhoneDB; from orthologs
WAKL6 (Wall-associated receptor kinase-like 6): listed by PlantPhoneDB; from orthologs